Organism: Nitratireductor mangrovi. Proteins placed by automatic annotation (unreviewed entries).

Sub-pathway: D-alanine from L-alanine
Step 1 of 1: alanine racemase (EC 5.1.1.1). Genes: alr (FQ775_07445, A0A5B8KX18), alr (FQ775_11880, A0A5B8KZL5)
  L-alanine = D-alanine [RHEA:20249]

Pathway: D-alanine biosynthesis (amino-acid biosynthesis) in Nitratireductor mangrovi.
